Organism: Oryza sativa Japonica Group
Source: MapMan bin assignment (MapMan store resource 541)

Genes assigned to this bin (1):
- LOC4331321 (protein PAIR1-like)

MapMan bin: Cell division > meiotic recombination > meiotic double strand break initiation > accessory protein (PRD3/PAIR1)
Identifier: 13.3.2.4
Parent bin: Cell division > meiotic recombination > meiotic double strand break initiation
